Organism: Citrus clementina
Source: MapMan bin assignment (PLAZA 5.0)

Genes assigned to this bin (2):
- LOC18032954 (probable acyl-CoA dehydrogenase IBR3)
- LOC18032950 (probable acyl-CoA dehydrogenase IBR3)

MapMan bin: Lipid metabolism > lipid degradation > fatty acid degradation > alternative beta-oxidation > monofunctionial hydroxyacyl-CoA dehydrogenase
Identifier: 5.7.3.3.2
Parent bin: Lipid metabolism > lipid degradation > fatty acid degradation > alternative beta-oxidation
